A KEGG organism pathway
Organism: Papilio xuthus (Asian swallowtail) (Eukaryotes > Animals > Insects > Lepidoptera)
Derived from the reference map by orthology, which does not show that the pathway is active here.

## Reactions
* OPC8-CoA => trans-2-Enoyl-OPC8-CoA. OPC8-CoA + FAD <=> trans-2-Enoyl-OPC8-CoA + FADH2 (R07888, EC 1.3.3.6). Catalysed by acyl-CoA oxidase: 106124469, 106124470, 106124649, 106124814, 106124866, Acox3 (106127198), 106127212.
* OPC6-CoA => trans-2-Enoyl-OPC6-CoA. OPC6-CoA + FAD <=> trans-2-Enoyl-OPC6-CoA + FADH2 (R07892, EC 1.3.3.6). Catalysed by acyl-CoA oxidase: 106124469, 106124470, 106124649, 106124814, 106124866, Acox3, 106127212.
* OPC4-CoA => trans-2-Enoyl-OPC4-CoA. OPC4-CoA + FAD <=> trans-2-Enoyl-OPC4-CoA + FADH2 (R07896, EC 1.3.3.6). Catalysed by acyl-CoA oxidase: 106124469, 106124470, 106124649, 106124814, 106124866, Acox3, 106127212.
* Phosphatidylcholine => (9Z,12Z,15Z)-Octadecatrienoic acid. Phosphatidylcholine + H2O <=> 1-Acyl-sn-glycero-3-phosphocholine + (9Z,12Z,15Z)-Octadecatrienoic acid (R07859, EC 3.1.1.4). Catalysed by secretory phospholipase A2: 106116120, 106117072, 106117558, 106122899, GXIVsPLA2 (106126870); phospholipase B1, membrane-associated: 106115696; calcium-independent phospholipase A2: iPLA2-VIA (106121474).

The pathway described above: alpha-Linolenic acid metabolism - Papilio xuthus (Asian swallowtail)
KEGG pathway pxu00592
Class: Metabolism > Lipid metabolism
